# Fatty acid degradation - Streptomyces tendae
KEGG pathway stee00071
Organism: Streptomyces tendae (Prokaryotes > Bacteria > Actinomycetota > Streptomyces)
Derived from the reference map by orthology, which does not show that the pathway is active here.
Only part of this genome's gene assignments is listed here.
Class: Metabolism > Lipid metabolism

[beta-Oxidation (module M00087, complete in this genome)]
Step 1: Palmitoyl-CoA => trans-Hexadec-2-enoyl-CoA. Reaction R01279.
Step 2: trans-Hexadec-2-enoyl-CoA <=> (S)-3-Hydroxyhexadecanoyl-CoA. (S)-3-Hydroxyhexadecanoyl-CoA <=> trans-Hexadec-2-enoyl-CoA + H2O (R04738, EC 4.2.1.17). Catalysed by enoyl-CoA hydratase: F3L20_06545; 3-hydroxyacyl-CoA dehydrogenase / enoyl-CoA hydratase / 3-hydroxybutyryl-CoA epimerase: F3L20_14890.
Step 3: (S)-3-Hydroxyhexadecanoyl-CoA <=> 3-Oxopalmitoyl-CoA. (S)-3-Hydroxyhexadecanoyl-CoA + NAD+ <=> 3-Oxopalmitoyl-CoA + NADH + H+ (R04737, EC 1.1.1.35). Catalysed by 3-hydroxyacyl-CoA dehydrogenase / enoyl-CoA hydratase / 3-hydroxybutyryl-CoA epimerase: F3L20_14890.
Step 4: 3-Oxopalmitoyl-CoA <=> Tetradecanoyl-CoA + Acetyl-CoA. Tetradecanoyl-CoA + Acetyl-CoA <=> CoA + 3-Oxopalmitoyl-CoA (R03991, EC 2.3.1.16). Catalysed by acetyl-CoA acyltransferase: F3L20_12310.
Step 5: Tetradecanoyl-CoA => trans-Tetradec-2-enoyl-CoA. Reaction R03990.
Step 6: trans-Tetradec-2-enoyl-CoA <=> (S)-3-Hydroxytetradecanoyl-CoA. (S)-3-Hydroxytetradecanoyl-CoA <=> trans-Tetradec-2-enoyl-CoA + H2O (R04740, EC 4.2.1.17). Catalysed by enoyl-CoA hydratase: F3L20_06545; 3-hydroxyacyl-CoA dehydrogenase / enoyl-CoA hydratase / 3-hydroxybutyryl-CoA epimerase: F3L20_14890.
Step 7: (S)-3-Hydroxytetradecanoyl-CoA <=> 3-Oxotetradecanoyl-CoA. (S)-3-Hydroxytetradecanoyl-CoA + NAD+ <=> 3-Oxotetradecanoyl-CoA + NADH (R04739, EC 1.1.1.35). Catalysed by 3-hydroxyacyl-CoA dehydrogenase / enoyl-CoA hydratase / 3-hydroxybutyryl-CoA epimerase: F3L20_14890.
Step 8: 3-Oxotetradecanoyl-CoA <=> Lauroyl-CoA + Acetyl-CoA. Lauroyl-CoA + Acetyl-CoA <=> CoA + 3-Oxotetradecanoyl-CoA (R03858, EC 2.3.1.16). Catalysed by acetyl-CoA acyltransferase: F3L20_12310.
Step 9: Lauroyl-CoA => 2-trans-Dodecenoyl-CoA. Reaction R03857.
Step 10: 2-trans-Dodecenoyl-CoA <=> (S)-3-Hydroxydodecanoyl-CoA. (S)-3-Hydroxydodecanoyl-CoA <=> 2-trans-Dodecenoyl-CoA + H2O (R04170, EC 4.2.1.17). Catalysed by enoyl-CoA hydratase: F3L20_06545; 3-hydroxyacyl-CoA dehydrogenase / enoyl-CoA hydratase / 3-hydroxybutyryl-CoA epimerase: F3L20_14890.
Step 11: (S)-3-Hydroxydodecanoyl-CoA <=> 3-Oxododecanoyl-CoA. (S)-3-Hydroxydodecanoyl-CoA + NAD+ <=> 3-Oxododecanoyl-CoA + NADH + H+ (R04741, EC 1.1.1.35). Catalysed by 3-hydroxyacyl-CoA dehydrogenase / enoyl-CoA hydratase / 3-hydroxybutyryl-CoA epimerase: F3L20_14890.
Step 12: 3-Oxododecanoyl-CoA <=> Decanoyl-CoA + Acetyl-CoA. Decanoyl-CoA + Acetyl-CoA <=> CoA + 3-Oxododecanoyl-CoA (R04742, EC 2.3.1.16). Catalysed by acetyl-CoA acyltransferase: F3L20_12310.
Step 13: Decanoyl-CoA => trans-Dec-2-enoyl-CoA. Reaction R04754.
Step 14: trans-Dec-2-enoyl-CoA <=> (S)-Hydroxydecanoyl-CoA. (S)-Hydroxydecanoyl-CoA <=> trans-Dec-2-enoyl-CoA + H2O (R04744, EC 4.2.1.17). Catalysed by enoyl-CoA hydratase: F3L20_06545; 3-hydroxyacyl-CoA dehydrogenase / enoyl-CoA hydratase / 3-hydroxybutyryl-CoA epimerase: F3L20_14890.
Step 15: (S)-Hydroxydecanoyl-CoA <=> 3-Oxodecanoyl-CoA. Reaction R04743.
Step 16: 3-Oxodecanoyl-CoA <=> Octanoyl-CoA + Acetyl-CoA. Octanoyl-CoA + Acetyl-CoA <=> CoA + 3-Oxodecanoyl-CoA (R03778, EC 2.3.1.16). Catalysed by acetyl-CoA acyltransferase: F3L20_12310.
Step 17: Octanoyl-CoA => trans-Oct-2-enoyl-CoA. Reaction R03777.
Step 18: trans-Oct-2-enoyl-CoA <=> (S)-3-Hydroxyoctanoyl-CoA. (S)-3-Hydroxyoctanoyl-CoA <=> trans-Oct-2-enoyl-CoA + H2O (R04746, EC 4.2.1.17). Catalysed by enoyl-CoA hydratase: F3L20_06545; 3-hydroxyacyl-CoA dehydrogenase / enoyl-CoA hydratase / 3-hydroxybutyryl-CoA epimerase: F3L20_14890.
Step 19: (S)-3-Hydroxyoctanoyl-CoA <=> 3-Oxooctanoyl-CoA. (S)-3-Hydroxyoctanoyl-CoA + NAD+ <=> 3-Oxooctanoyl-CoA + NADH + H+ (R04745, EC 1.1.1.35). Catalysed by 3-hydroxyacyl-CoA dehydrogenase / enoyl-CoA hydratase / 3-hydroxybutyryl-CoA epimerase: F3L20_14890.
Step 20: 3-Oxooctanoyl-CoA <=> Hexanoyl-CoA + Acetyl-CoA. Hexanoyl-CoA + Acetyl-CoA <=> CoA + 3-Oxooctanoyl-CoA (R04747, EC 2.3.1.16). Catalysed by acetyl-CoA acyltransferase: F3L20_12310.
Step 21: Hexanoyl-CoA => trans-Hex-2-enoyl-CoA. Reaction R04751.
Step 22: trans-Hex-2-enoyl-CoA <=> (S)-Hydroxyhexanoyl-CoA. (S)-Hydroxyhexanoyl-CoA <=> trans-Hex-2-enoyl-CoA + H2O (R04749, EC 4.2.1.17). Catalysed by enoyl-CoA hydratase: F3L20_06545; 3-hydroxyacyl-CoA dehydrogenase / enoyl-CoA hydratase / 3-hydroxybutyryl-CoA epimerase: F3L20_14890.
Step 23: (S)-Hydroxyhexanoyl-CoA <=> 3-Oxohexanoyl-CoA. (S)-Hydroxyhexanoyl-CoA + NAD+ <=> 3-Oxohexanoyl-CoA + NADH + H+ (R04748, EC 1.1.1.35). Catalysed by 3-hydroxyacyl-CoA dehydrogenase / enoyl-CoA hydratase / 3-hydroxybutyryl-CoA epimerase: F3L20_14890.
Step 24: 3-Oxohexanoyl-CoA <=> Butanoyl-CoA + Acetyl-CoA. Acetyl-CoA + Butanoyl-CoA <=> CoA + 3-Oxohexanoyl-CoA (R01177, EC 2.3.1.16, 2.3.1.9). Catalysed by acetyl-CoA C-acetyltransferase: F3L20_02615, F3L20_06290, F3L20_14885, F3L20_28665; acetyl-CoA acyltransferase: F3L20_12310.
Step 25: Butanoyl-CoA => Crotonoyl-CoA. Reaction R01175.
Step 26: Crotonoyl-CoA <=> (S)-3-Hydroxybutanoyl-CoA. (S)-3-Hydroxybutanoyl-CoA <=> Crotonoyl-CoA + H2O (R03026, EC 4.2.1.17). Catalysed by enoyl-CoA hydratase: F3L20_06545; 3-hydroxyacyl-CoA dehydrogenase / enoyl-CoA hydratase / 3-hydroxybutyryl-CoA epimerase: F3L20_14890.
Step 27: (S)-3-Hydroxybutanoyl-CoA <=> Acetoacetyl-CoA. (S)-3-Hydroxybutanoyl-CoA + NAD+ <=> Acetoacetyl-CoA + NADH + H+ (R01975, EC 1.1.1.35). Catalysed by 3-hydroxyacyl-CoA dehydrogenase / enoyl-CoA hydratase / 3-hydroxybutyryl-CoA epimerase: F3L20_14890.
Step 28: Acetoacetyl-CoA <=> Acetyl-CoA. 2 Acetyl-CoA <=> CoA + Acetoacetyl-CoA (R00238, EC 2.3.1.16, 2.3.1.9). Catalysed by acetyl-CoA C-acetyltransferase: F3L20_02615, F3L20_06290, F3L20_14885, F3L20_28665; acetyl-CoA acyltransferase: F3L20_12310.

[Further reactions]
  Hexadecanoic acid <=> Palmitoyl-CoA. ATP + Hexadecanoic acid + CoA <=> AMP + Palmitoyl-CoA + Diphosphate (R01280, EC 6.2.1.3). Catalysed by long-chain-fatty-acid---CoA ligase: F3L20_17545.
  (S)-3-Hydroxybutanoyl-CoA <=> (R)-3-Hydroxybutanoyl-CoA (R03276, EC 5.1.2.3). Catalysed by 3-hydroxyacyl-CoA dehydrogenase / enoyl-CoA hydratase / 3-hydroxybutyryl-CoA epimerase: F3L20_14890.
  Primary alcohol <=> Aldehyde. Primary alcohol + NAD+ <=> Aldehyde + NADH + H+ (R00623, EC 1.1.1.1). Catalysed by alcohol dehydrogenase: F3L20_16855; S-(hydroxymethyl)glutathione dehydrogenase / alcohol dehydrogenase: F3L20_09305; alcohol dehydrogenase, propanol-preferring: F3L20_31915.
  Aldehyde <=> Fatty acid. Aldehyde + NAD+ + H2O <=> Fatty acid + NADH + H+ (R00631, EC 1.2.1.3). Catalysed by aldehyde dehydrogenase (NAD+): F3L20_01750, F3L20_04395, F3L20_09300, F3L20_32185, F3L20_33550.
  Oxidized rubredoxin => Reduced rubredoxin. 2 Reduced rubredoxin + NAD+ + H+ <=> 2 Oxidized rubredoxin + NADH (R02000, EC 1.18.1.3). Catalysed by 3-phenylpropionate/trans-cinnamate dioxygenase ferredoxin reductase component: F3L20_24105.

[Modules complete in this genome]
  beta-Oxidation, acyl-CoA synthesis (M00086)
  beta-Oxidation (M00087)
